Organism: Oryza glaberrima
Source: OglaberrimaCyc enzyme list, placed on PMN pathways by enzyme name (computationally predicted pathway/genome database)

Reaction steps:
1. oxaloacetate + L-glutamate <=> L-aspartate + 2-oxoglutarate (EC 2.6.1.1)
   enzyme: aspartate transaminase, encoded by ORGLA02G0312600, ORGLA06G0149200, ORGLA02G0090000, ORGLA01G0326500, ORGLA01G0257600

Genes (5): ORGLA02G0312600, ORGLA06G0149200, ORGLA02G0090000, ORGLA01G0326500, ORGLA01G0257600

Pathway name: L-aspartate biosynthesis

Identifier: ASPARTATESYN-PWY
Synonyms: L-aspartate biosynthesis and degradation
Pathway class: L-aspartate Biosynthesis
Part of: superpathway of L-threonine biosynthesis; superpathway of L-isoleucine biosynthesis I
Linked pathways: L-aspartate -> L-homoserine biosynthesis -> NAD de novo biosynthesis I (from aspartate) -> Amino Acid Biosynthesis -> phosphopantothenate biosynthesis I; oxaloacetate -> TCA cycle I (prokaryotic)
Evidence in the reference record: experimental

Summary (from the reference record of this pathway):
In addition to be a building block for protein synthesis, aspartate, along with glutamate, glutamine, and asparagine are used to transport nitrogen through out the plant, and they represent 70% total free amino acids in Arabidopsis. Nitrogen is first assimilated from the soil into glutamine and glutamate via glutamine synthetase and glutamate synthase, and later into aspartate and asparagine via aspartate aminotransferase and asparagine synthetase. There are six genes in Arabidopsis that encode aspartate aminotransferase, two for the cytosolic isoform (ASP2 and ASP4), two (ASP5 and AtAAT) for the chloroplast, one (ASP1) for mitochondrial, and one (ASP3) for peroxisomal. ASP2 encodes the major cytosolic isoform. It is responsible for synthesizing the bulk of aspartate in the light, which supplies the precursor for asparagine synthesis in the dark[PMID 12068109]. The chloroplast, mitochondrial and peroxisomal isoforms, along with malate dehydrogenase, are predicted to be involved in shuttling reducing powers (NADH) between subcellular compartments via the malate-aspartate shuttle[PMID 16623902].
